Trans-zeatin biosynthesis

Organism: Vitis vinifera
Source: Plant Reactome R-VVN-1119413; GO: trans-zeatin biosynthetic process (GO:0033466)

Inferred computationally, by protein orthology, from the curated rice pathway; names of forms and residue numbers follow that pathway's proteins.

Parent pathway: Hormone signaling, transport, and metabolism; Regulation of leaf development

Steps (the source gives no order):

(1) isopentenyladenosine-5'-monophosphate+H2O->isopentenyladenine+D-ribose-5-phosphate
isopentenyladenosine-5'-monophosphate + H2O => isopentenyladenine + R5P
Location: cytosol
Catalyst: Vitvi14g01195
Where:
  isopentenyladenosine-5'-monophosphate = N(6)-(dimethylallyl)adenosine 5'-monophosphate
  isopentenyladenine = N(6)-dimethylallyladenine
  R5P = D-ribofuranose 5-phosphate(2-)

(2) trans-zeatin riboside monophosphate->trans-zeatin+D-ribose-5-phosphate
trans-zeatin riboside monophosphate => trans-zeatin + R5P
Location: cytosol
Catalyst: Vitvi14g01195
Where:
  trans-zeatin riboside monophosphate = 9-ribosyl-trans-zeatin 5'-monophosphate

Participating genes (1): Vitvi14g01195